RNA processing > RNA modification > N6-threonylcarbamoylation > tRNA adenine-N6-methyltransferase
Marchantia polymorpha, MapMan bin assignment (PLAZA 5.0)

Identifier: 16.5.2.4
Parent bin: RNA processing > RNA modification > N6-threonylcarbamoylation

Genes assigned to this bin (1):
- Mapoly0045s0079
